Threonine biosynthesis in Roseimaritima ulvae UC8

Genome GCF_008065135.1 (Planctomycetota); 2 of 3 orthologous groups present.

- SrkA, Homoserine kinase (COG2334; EC 2.7.1.39): UC8_RS05930 (WP_238388795.1, 335 aa)
  L-homoserine + ATP = O-phospho-L-homoserine + ADP + H(+)
- ThrC, Threonine synthase (COG0498; EC 4.2.3.1): UC8_RS23865 (WP_238388933.1, 490 aa)
  O-phospho-L-homoserine + H2O = L-threonine + phosphate
Not found in this genome: ThrB (COG0083)
